A KEGG organism pathway
Organism: Vibrio japonicus (Prokaryotes > Bacteria > other Gammaproteobacteria > Vibrio)
The steps and any description are KEGG's general ones. This genome's genes are matched to them by orthology.

Reactions:
  Phosphonoacetaldehyde => Acetaldehyde. Phosphonoacetaldehyde + H2O <=> Acetaldehyde + Orthophosphate (R00747, EC 3.11.1.1). Catalysed by phosphonoacetaldehyde hydrolase: NP165_14330.
  Methylphosphonate => alpha-D-Ribose 1-methylphosphonate 5-triphosphate. ATP + Methylphosphonate <=> alpha-D-Ribose 1-methylphosphonate 5-triphosphate + Adenine (R10185, EC 2.7.8.37). Catalysed by alpha-D-ribose 1-methylphosphonate 5-triphosphate synthase subunit PhnL: phnL (NP165_18975); alpha-D-ribose 1-methylphosphonate 5-triphosphate synthase subunit PhnI: NP165_18960; alpha-D-ribose 1-methylphosphonate 5-triphosphate synthase subunit PhnH: phnH (NP165_18955); alpha-D-ribose 1-methylphosphonate 5-triphosphate synthase subunit PhnG: phnG (NP165_18950).
  alpha-D-Ribose 1-methylphosphonate 5-triphosphate => alpha-D-Ribose 1-methylphosphonate 5-phosphate. alpha-D-Ribose 1-methylphosphonate 5-triphosphate + H2O <=> alpha-D-Ribose 1-methylphosphonate 5-phosphate + Diphosphate (R10186, EC 3.6.1.63). Catalysed by alpha-D-ribose 1-methylphosphonate 5-triphosphate diphosphatase: phnM (NP165_18980).
  alpha-D-Ribose 1-methylphosphonate 5-phosphate => Methane + alpha-D-Ribose 1,2-cyclic phosphate 5-phosphate. alpha-D-Ribose 1-methylphosphonate 5-phosphate + S-Adenosyl-L-methionine + Reduced acceptor <=> alpha-D-Ribose 1,2-cyclic phosphate 5-phosphate + Methane + L-Methionine + 5'-Deoxyadenosine + Acceptor (R10204, EC 4.7.1.1). Catalysed by alpha-D-ribose 1-methylphosphonate 5-phosphate C-P lyase: NP165_18965.
  alpha-D-Ribose 1,2-cyclic phosphate 5-phosphate => D-Ribose 1,5-bisphosphate. alpha-D-Ribose 1,2-cyclic phosphate 5-phosphate + H2O <=> D-Ribose 1,5-bisphosphate (R10205, EC 3.1.4.55). Catalysed by phosphoribosyl 1,2-cyclic phosphate phosphodiesterase: phnP (NP165_18990).
  2-Aminoethylphosphonate => Phosphonoacetaldehyde. 2-Aminoethylphosphonate + Pyruvate <=> Phosphonoacetaldehyde + L-Alanine (R04152, EC 2.6.1.37). Catalysed by 2-aminoethylphosphonate-pyruvate transaminase: phnW (NP165_14325).

The pathway described above: Phosphonate and phosphinate metabolism - Vibrio japonicus
KEGG pathway vjp00440
Class: Metabolism > Metabolism of other amino acids
